Lipoprotein biosynthesis (N-acyl transfer) in Reinekea thalattae

Class: Protein modification. Proteins placed by automatic annotation (unreviewed entries).

Member: apolipoprotein N-acyltransferase (EC 2.3.1.269). Genes: lnt (FME95_04020, A0A5C8Z6K7)
  N-terminal S-1,2-diacyl-sn-glyceryl-L-cysteinyl-[lipoprotein] + a glycerophospholipid = N-acyl-S-1,2-diacyl-sn-glyceryl-L-cysteinyl-[lipoprotein] + a 2-acyl-sn-glycero-3-phospholipid + H(+) [RHEA:48228]
